AGORA2 Bifidobacterium adolescentis ERR1203960: Lysine metabolism
Organism: Bifidobacterium adolescentis ERR1203960
8 reactions and 5 genes.

1. dihydrodipicolinate synthase (DHDPS), EC 4.3.3.7
   L-Aspartate 4-semialdehyde + Pyruvate => 2,3-Dihydrodipicolinate + 2 Water + proton  (cytosol)

2. dihydrodipicolinate reductase (NADPH) (DHDPRy), EC 1.3.1.26
   2,3-Dihydrodipicolinate + proton + Nicotinamide adenine dinucleotide phosphate - reduced => Nicotinamide adenine dinucleotide phosphate + 2,3,4,5-Tetrahydrodipicolinate  (cytosol)

3. tetrahydrodipicolinate succinylase (THDPS), EC 2.3.1.117
   Water + Succinyl-CoA + 2,3,4,5-Tetrahydrodipicolinate => Coenzyme A + N-Succinyl-2-L-amino-6-oxoheptanedioate  (cytosol)
   Genes: ERR1203960.contigs.RAST.CDS.565

4. succinyldiaminopimelate transaminase (SDPTA), EC 2.6.1.17
   2-Oxoglutarate + N-Succinyl-LL-2,6-diaminoheptanedioate <=> L-glutamate + N-Succinyl-2-L-amino-6-oxoheptanedioate  (cytosol)
   Genes: ERR1203960.contigs.RAST.CDS.1453

5. L-2-Amino-6-oxopimelate conversion to 2,3,4,5-Tetrahydrodipicolinate (spontaneous) (L2A6ODs)
   L-2-Amino-6-oxopimelate => Water + proton + 2,3,4,5-Tetrahydrodipicolinate  (cytosol)

6. succinyl-diaminopimelate desuccinylase (SDPDS), EC 3.5.1.18
   Water + N-Succinyl-LL-2,6-diaminoheptanedioate => LL-2,6-Diaminoheptanedioate + Succinate  (cytosol)
   Genes: ERR1203960.contigs.RAST.CDS.1048

7. diaminopimelate epimerase (DAPE), EC 5.1.1.7
   LL-2,6-Diaminoheptanedioate <=> meso-2,6-Diaminoheptanedioate  (cytosol)
   Genes: ERR1203960.contigs.RAST.CDS.1801

8. diaminopimelate decarboxylase (DAPDC), EC 4.1.1.20
   meso-2,6-Diaminoheptanedioate + proton => Carbon dioxide + L-lysine  (cytosol)
   Genes: ERR1203960.contigs.RAST.CDS.359